Nitrate reduction (assimilation) in Tepidimonas aquatica

Class: Nitrogen metabolism. Proteins placed by automatic annotation (unreviewed entries).

Other members. Genes: nasD (Taqua_00450, A0A554WU73)
